Galactose metabolism in Metschnikowia bicuspidata var. bicuspidata NRRL YB-4993

Class: Carbohydrate metabolism. Proteins placed by automatic annotation (unreviewed entries).

Member: galactokinase (EC 2.7.1.6). Genes: METBIDRAFT_63305 (A0A1A0HGW7)
  alpha-D-galactose + ATP = alpha-D-galactose 1-phosphate + ADP + H(+) [RHEA:13553]
Member: UDP-glucose--hexose-1-phosphate uridylyltransferase (EC 2.7.7.12). Genes: GAL7 (METBIDRAFT_35015, A0A1A0HGH1)
  alpha-D-galactose 1-phosphate + UDP-alpha-D-glucose = alpha-D-glucose 1-phosphate + UDP-alpha-D-galactose [RHEA:13989]
